# Glycerophospholipid metabolism - Prochlorococcus marinus MIT 9303
KEGG pathway pmf00564
Organism: Prochlorococcus marinus MIT 9303 (Prokaryotes > Bacteria > Cyanobacteriota > Prochlorococcus)
Projected from a reference pathway through KEGG orthologs, so not all of it need apply to this organism.
Class: Metabolism > Lipid metabolism

Phosphatidylethanolamine (PE) biosynthesis, PA => PS => PE (module M00093, partly present):
(1) Phosphatidate => CDP-diacylglycerol. CTP + Phosphatidate <=> Diphosphate + CDP-diacylglycerol (R01799, EC 2.7.7.41). Catalysed by phosphatidate cytidylyltransferase: cdsA (P9303_09871).
(2) CDP-diacylglycerol => Phosphatidylserine. Reaction R01800. No gene is listed for this step.
(3) Phosphatidylserine => Phosphatidylethanolamine. Phosphatidylserine <=> Phosphatidylethanolamine + CO2 (R02055, EC 4.1.1.65). Catalysed by phosphatidylserine decarboxylase: P9303_20791.

Further reactions:
- 1,2-Diacyl-sn-glycerol => Phosphatidate. ATP + 1,2-Diacyl-sn-glycerol <=> ADP + Phosphatidate (R02240, EC 2.7.1.107). Catalysed by diacylglycerol kinase (ATP): dgkA (P9303_27411).
- 1-Acyl-sn-glycero-3-phosphocholine => sn-Glycero-3-phosphocholine. 1-Acyl-sn-glycero-3-phosphocholine + H2O <=> sn-Glycero-3-phosphocholine + Fatty acid (R02746, EC 3.1.1.5). Catalysed by lysophospholipase III: P9303_03781.
- 1-Acyl-sn-glycerol 3-phosphate => Phosphatidate. Phosphatidate + CoA <=> 1-Acyl-sn-glycerol 3-phosphate + Acyl-CoA (R02241, EC 2.3.1.51). Catalysed by 1-acyl-sn-glycerol-3-phosphate acyltransferase: P9303_26571.
- 2,3-Bis-(O-geranylgeranyl)-sn-glycerol 1-phosphate => 2,3-Bis-(O-phytanyl)-sn-glycerol 1-phosphate. 2,3-Bis-(O-phytanyl)-sn-glycerol 1-phosphate + 8 NAD+ <=> 2,3-Bis-(O-geranylgeranyl)-sn-glycerol 1-phosphate + 8 NADH + 8 H+ (R10325, EC 1.3.1.101). Catalysed by digeranylgeranylglycerophospholipid reductase: P9303_15361.
- 2,3-Bis-(O-geranylgeranyl)-sn-glycerol 1-phosphate => 2,3-Bis-(O-phytanyl)-sn-glycerol 1-phosphate. 2,3-Bis-(O-phytanyl)-sn-glycerol 1-phosphate + 8 NADP+ <=> 2,3-Bis-(O-geranylgeranyl)-sn-glycerol 1-phosphate + 8 NADPH + 8 H+ (R10326, EC 1.3.1.101). Catalysed by digeranylgeranylglycerophospholipid reductase: P9303_15361.
- 2,3-Bis-(O-geranylgeranyl)-sn-glycerol 1-phosphate => 2,3-Bis-(O-phytanyl)-sn-glycerol 1-phosphate. 2,3-Bis-(O-phytanyl)-sn-glycerol 1-phosphate + Acceptor <=> 2,3-Bis-(O-geranylgeranyl)-sn-glycerol 1-phosphate + Reduced acceptor (R10331, EC 1.3.7.11). Catalysed by digeranylgeranylglycerophospholipid reductase: P9303_15361.
- sn-Glycerol 3-phosphate => 1-Acyl-sn-glycerol 3-phosphate. Acyl phosphate + sn-Glycerol 3-phosphate <=> 1-Acyl-sn-glycerol 3-phosphate + Orthophosphate (R12241, EC 2.3.1.275). Catalysed by acyl phosphate:glycerol-3-phosphate acyltransferase: P9303_05631.
- CDP-diacylglycerol => Phosphatidylglycerophosphate. CDP-diacylglycerol + sn-Glycerol 3-phosphate <=> CMP + Phosphatidylglycerophosphate (R01801, EC 2.7.8.5). Catalysed by CDP-diacylglycerol---glycerol-3-phosphate 3-phosphatidyltransferase: pgsA (P9303_17481).
- Phosphatidylglycerophosphate => Phosphatidylglycerol. Phosphatidylglycerophosphate + H2O <=> Phosphatidylglycerol + Orthophosphate (R02029, EC 3.1.3.27). Catalysed by phosphatidylglycerophosphatase: P9303_17371.

Compounds on the reference map, across all species:
Acyl-CoA; L-Serine; Acetaldehyde; sn-Glycerol 3-phosphate; Glycerone phosphate; Choline; Phosphatidylcholine; Ethanolamine; CDP-diacylglycerol; CDP-choline; Phosphatidylglycerol; Ethanolamine phosphate; Phosphatidylethanolamine; Phosphatidate; CDP-glycerol; CDP-ethanolamine; Choline phosphate; sn-Glycerol 1-phosphate; 1,2-Diacyl-sn-glycerol; sn-Glycero-3-phosphocholine; 1-Acyl-sn-glycerol 3-phosphate; 1-Phosphatidyl-D-myo-inositol; N-Methylethanolamine phosphate; sn-Glycero-3-phosphoethanolamine; Phosphatidyl-N-methylethanolamine; Acetylcholine; Phosphatidylserine; Acylglycerone phosphate; 1-Acylglycerophosphoinositol; L-Serine-phosphoethanolamine; Phosphatidylglycerophosphate; 2-Acyl-sn-glycerol 3-phosphate; 1-Acyl-sn-glycero-3-phosphocholine; 2-Acyl-sn-glycero-3-phosphocholine; Phosphatidyl-N-dimethylethanolamine; 1-Acyl-sn-glycero-3-phosphoethanolamine; 3-(O-Geranylgeranyl)-sn-glycerol 1-phosphate; 2,3-Bis-(O-geranylgeranyl)-sn-glycerol 1-phosphate; 2-Acyl-sn-glycero-3-phosphoethanolamine; 2-Acyl-sn-glycero-3-phosphoserine; Aminoacyl-phosphatidylglycerol; Cardiolipin; Triethanolamine; Diethanolamine; Phosphodimethylethanolamine; CDP-2,3-bis-(O-geranylgeranyl)-sn-glycerol; 1-Acyl-sn-glycero-3-phosphoserine; 1-Acyl-sn-glycero-3-phosphoglycerol; Monolysocardiolipin; Diacylglycerylhomoserine; Diacylglyceryl-N,N,N-trimethylhomoserine; 2,3-Bis-(O-geranylgeranyl)-sn-glycero-1-phospho-L-serine; 2,3-Bis-(O-phytanyl)-sn-glycerol 1-phosphate; Heptaprenylglyceryl phosphate; Heptaprenylglycerol; Diacetylheptaprenylglycerol

Related pathways:
- Glycolysis / Gluconeogenesis; Glycine, serine and threonine metabolism; Glycerolipid metabolism; Inositol phosphate metabolism; Pyruvate metabolism
